Polypeptide chain elongation in Rouxiella badensis

Class: Protein biosynthesis. Proteins placed by automatic annotation (unreviewed entries).

Other members. Genes: efp (BS640_12690, A0A1X0WEC6)
